EMBL GEMs Pacificibacter marinus DSM 25228: Transport, Inner Membrane
Organism: Pacificibacter marinus DSM 25228
112 reactions and 75 genes.
The model file names no subsystems; reactions are grouped by the subsystem or pathway that their identifiers have in BiGG, VMH, KEGG or MetaCyc, so a group may be only a fragment of its pathway.

reaction | equation | compartment | EC | gene rule | PMID
12DGR141tipp: 1,2 diacylglycerol transport via flipping (periplasm to cytoplasm, n-C14:1) | 1,2-Diacyl-sn-glycerol (ditetradec-7-enoyl, n-C14:1) [periplasm] -> 1,2-Diacyl-sn-glycerol (ditetradec-7-enoyl, n-C14:1) [cytosol] | several | - | - | -
2AGPE140tipp: 2-Acyl-sn-glycero-3-phosphoethanolamine (n-C14:0) transporter via facilitated diffusion (periplasm) | 2-Acyl-sn-glycero-3-phosphoethanolamine (n-C14:0) [periplasm] -> 2-Acyl-sn-glycero-3-phosphoethanolamine (n-C14:0) [cytosol] | several | - | - | -
2AGPE160tipp: 2-Acyl-sn-glycero-3-phosphoethanolamine (n-C16:0) transporter via facilitated diffusion (periplasm) | 2-Acyl-sn-glycero-3-phosphoethanolamine (n-C16:0) [periplasm] -> 2-Acyl-sn-glycero-3-phosphoethanolamine (n-C16:0) [cytosol] | several | - | - | -
2AGPE161tipp: 2-Acyl-sn-glycero-3-phosphoethanolamine (n-C16:1) transporter via facilitated diffusion (periplasm) | 2-Acyl-sn-glycero-3-phosphoethanolamine (n-C16:1) [periplasm] -> 2-Acyl-sn-glycero-3-phosphoethanolamine (n-C16:1) [cytosol] | several | - | - | -
2AGPE180tipp: 2-Acyl-sn-glycero-3-phosphoethanolamine (n-C18:0) transporter via facilitated diffusion (periplasm) | 2-Acyl-sn-glycero-3-phosphoethanolamine (n-C18:0) [periplasm] -> 2-Acyl-sn-glycero-3-phosphoethanolamine (n-C18:0) [cytosol] | several | - | - | -
2AGPE181tipp: 2-Acyl-sn-glycero-3-phosphoethanolamine (n-C18:1) transporter via facilitated diffusion (periplasm) | 2-Acyl-sn-glycero-3-phosphoethanolamine (n-C18:1) [periplasm] -> 2-Acyl-sn-glycero-3-phosphoethanolamine (n-C18:1) [cytosol] | several | - | - | -
2DHGLCNkt_tpp: 2DHGLCNkt tpp | H+ [periplasm] + 2-Dehydro-D-gluconate [periplasm] -> H+ [cytosol] + 2-Dehydro-D-gluconate [cytosol] | several | - | - | -
34DHCINMtpp: DHCINM transport via diffusion   periplasm | 3,4-Dihydroxy-trans-cinnamate [periplasm] <-> 3,4-Dihydroxy-trans-cinnamate [cytosol] | several | - | - | -
3MBt2pp: H+/Isovalerate symport (periplasm) | H+ [periplasm] + 3-Methylbutanoic acid [periplasm] -> H+ [cytosol] + 3-Methylbutanoic acid [cytosol] | several | - | WP_085850757.1 | -
4HBALDt2pp: 4-hydroxybenzoaldehyde transport in via proton symport  (periplasm) | H+ [periplasm] + 4-Hydroxybenzaldehyde [periplasm] -> H+ [cytosol] + 4-Hydroxybenzaldehyde [cytosol] | several | - | - | -
4HOXPACt2pp: 4 hydroxyphenylacetate transport in via proton symport periplasm | H+ [periplasm] + 4-Hydroxyphenylacetate [periplasm] -> H+ [cytosol] + 4-Hydroxyphenylacetate [cytosol] | several | - | WP_085848622.1 | -
ACt2rpp: Acetate reversible transport via proton symport (periplasm) | Acetate [periplasm] + H+ [periplasm] <-> Acetate [cytosol] + H+ [cytosol] | several | - | WP_085850757.1 | -
ACt4pp: Na+/Acetate symport (periplasm) | Acetate [periplasm] + Sodium [periplasm] <-> Acetate [cytosol] + Sodium [cytosol] | several | - | WP_085850757.1 | -
ADNt2pp: Adenosine transport in via proton symport (periplasm) | Adenosine [periplasm] + H+ [periplasm] <-> Adenosine [cytosol] + H+ [cytosol] | several | - | - | -
ALAALAabcpp: D-alanyl-D-alanine (DalaDala) transport via ABC system (periplasm) | ATP [cytosol] + H2O [cytosol] + D-Alanyl-D-alanine [periplasm] -> ADP [cytosol] + D-Alanyl-D-alanine [cytosol] + H+ [cytosol] + Phosphate [cytosol] | several | - | (WP_085847255.1 and WP_085847390.1 and WP_085850122.1 and WP_085850123.1 and WP_090875396.1) or (WP_085847256.1 and WP_085850123.1 and WP_085850165.1 and WP_085850166.1 and WP_090875396.1) or (WP_085847390.1 and WP_085850122.1 and WP_085850123.1 and WP_085850353.1 and WP_090875396.1) | -
ASNt2rpp: L-asparagine reversible transport via proton symport (periplasm) | L-Asparagine [periplasm] + H+ [periplasm] <-> L-Asparagine [cytosol] + H+ [cytosol] | several | - | - | -
ASPabcpp: L-aspartate transport via ABC system (periplasm) | ATP [cytosol] + H2O [cytosol] + L-Aspartate [periplasm] -> ADP [cytosol] + L-Aspartate [cytosol] + H+ [cytosol] + Phosphate [cytosol] | several | 3.6.3.21 | WP_085848263.1 and WP_085848264.1 and WP_085848265.1 and WP_085848266.1 | -
BTOHt2rpp: Butanol transport via proton symport (periplasm) | H+ [periplasm] + Butanol [periplasm] <-> H+ [cytosol] + Butanol [cytosol] | several | - | - | -
BUTt2rpp: Butyrate transport via proton symport, reversible (periplasm) | Butyrate (n-C4:0) [periplasm] + H+ [periplasm] <-> Butyrate (n-C4:0) [cytosol] + H+ [cytosol] | several | - | WP_085850757.1 | -
BUTt4pp: Butyrate transport via sodium symport (periplasm) | Butyrate (n-C4:0) [periplasm] + Sodium [periplasm] -> Butyrate (n-C4:0) [cytosol] + Sodium [cytosol] | several | - | WP_085850757.1 | -
BZALt2pp: Benzaldehyde transport in via proton symport (periplasm) | H+ [periplasm] + Benzaldehyde [periplasm] -> H+ [cytosol] + Benzaldehyde [cytosol] | several | - | - | -
BZt1pp: Benzoate transport in via proton symport (periplasm) | H+ [periplasm] + Benzoate [periplasm] -> H+ [cytosol] + Benzoate [cytosol] | several | - | WP_085848093.1 | -
CGLYabcpp: L-Cysteinylglycine (Cys-Gly) transport via ABC system (periplasm) | ATP [cytosol] + H2O [cytosol] + Cys-Gly [periplasm] -> ADP [cytosol] + Cys-Gly [cytosol] + H+ [cytosol] + Phosphate [cytosol] | several | - | (WP_085847255.1 and WP_085847390.1 and WP_085850122.1 and WP_085850123.1 and WP_090875396.1) or (WP_085847256.1 and WP_085850123.1 and WP_085850165.1 and WP_085850166.1 and WP_090875396.1) or (WP_085847390.1 and WP_085850122.1 and WP_085850123.1 and WP_085850353.1 and WP_090875396.1) | -
CO2tpp: CO2 transporter via diffusion (periplasm) | CO2 [periplasm] <-> CO2 [cytosol] | several | - | none (spontaneous) | -
CYTDt2pp: Cytidine transport in via proton symport (periplasm) | Cytidine [periplasm] + H+ [periplasm] <-> Cytidine [cytosol] + H+ [cytosol] | several | - | - | -
DALAt2pp: D-alanine transport in via proton symport (periplasm) | D-Alanine [periplasm] + H+ [periplasm] -> D-Alanine [cytosol] + H+ [cytosol] | several | - | - | -
DARBt3ipp: D-arabinose transport via proton antiport (periplasm) | H+ [periplasm] + D Arabinose [cytosol] -> H+ [cytosol] + D Arabinose [periplasm] | several | - | WP_085848619.1 or WP_085850076.1 | -
DXYLUDtpp: 1-deoxy-d-xyluose transport | H+ [periplasm] + 1-deoxy-D-xylulose [periplasm] -> 1-deoxy-D-xylulose [cytosol] + H+ [cytosol] | several | - | - | -
ETOHtrpp: Ethanol reversible transport via diffusion (periplasm) | Ethanol [periplasm] <-> Ethanol [cytosol] | several | - | none (spontaneous) | -
FACOAL40It2pp: Fatty-acid--CoA ligase (isobutanoate transport via vectoral Co-A coupling) | ATP [cytosol] + CoA [cytosol] + H+ [periplasm] + Isobutyrate [periplasm] -> AMP [cytosol] + H+ [cytosol] + Diphosphate [cytosol] + Isobutyryl-CoA [cytosol] | several | - | - | -
FERtpp: Ferulate transport via diffusion   periplasm | Ferulate [periplasm] <-> Ferulate [cytosol] | several | - | - | -
FOAMtrpp: Formamide transport | Formamide [cytosol] <-> Formamide [periplasm] | several | - | - | -
FRUpts2pp: Fructose transport via PEP:Pyr PTS (f6p generating) (periplasm) | Phosphoenolpyruvate [cytosol] + D-Fructose [periplasm] -> D-Fructose 6-phosphate [cytosol] + Pyruvate [cytosol] | several | - | - | -
PYRt2rpp: Pyruvate reversible transport via proton symport (periplasm) | H+ [periplasm] + Pyruvate [periplasm] <-> H+ [cytosol] + Pyruvate [cytosol] | several | - | WP_085850757.1 | -
G3PCabcpp: Sn-glycerol-3-phosphocholine transport via ABC system (periplasm) | ATP [cytosol] + H2O [cytosol] + Sn-Glycero-3-phosphocholine [periplasm] -> ADP [cytosol] + Sn-Glycero-3-phosphocholine [cytosol] + H+ [cytosol] + Phosphate [cytosol] | several | - | (WP_085850615.1 and WP_085850616.1 and WP_085850617.1 and WP_085850618.1) or (WP_085850615.1 and WP_085850616.1 and WP_085850617.1 and WP_085850687.1) | -
G3PEabcpp: Sn-glycerol-3-phosphoethanolamine transport via ABC system (periplasm) | ATP [cytosol] + H2O [cytosol] + Sn-Glycero-3-phosphoethanolamine [periplasm] -> ADP [cytosol] + Sn-Glycero-3-phosphoethanolamine [cytosol] + H+ [cytosol] + Phosphate [cytosol] | several | - | (WP_085850615.1 and WP_085850616.1 and WP_085850617.1 and WP_085850618.1) or (WP_085850615.1 and WP_085850616.1 and WP_085850617.1 and WP_085850687.1) | -
G3PGabcpp: Sn-glycerol-3-phosphoglycerol transport via ABC system (periplasm) | ATP [cytosol] + H2O [cytosol] + Glycerophosphoglycerol [periplasm] -> ADP [cytosol] + Glycerophosphoglycerol [cytosol] + H+ [cytosol] + Phosphate [cytosol] | several | - | (WP_085850615.1 and WP_085850616.1 and WP_085850617.1 and WP_085850618.1) or (WP_085850615.1 and WP_085850616.1 and WP_085850617.1 and WP_085850687.1) | -
G3PIabcpp: Sn-glycerol-3-phosphoethanolamine transport via ABC system (periplasm) | ATP [cytosol] + H2O [cytosol] + Sn-Glycero-3-phospho-1-inositol [periplasm] -> ADP [cytosol] + Sn-Glycero-3-phospho-1-inositol [cytosol] + H+ [cytosol] + Phosphate [cytosol] | several | - | (WP_085850615.1 and WP_085850616.1 and WP_085850617.1 and WP_085850618.1) or (WP_085850615.1 and WP_085850616.1 and WP_085850617.1 and WP_085850687.1) | -
G3PSabcpp: Sn-glycerol-3-phosphoserine transport via ABC system (periplasm) | ATP [cytosol] + H2O [cytosol] + Glycerophosphoserine [periplasm] -> ADP [cytosol] + Glycerophosphoserine [cytosol] + H+ [cytosol] + Phosphate [cytosol] | several | - | (WP_085850615.1 and WP_085850616.1 and WP_085850617.1 and WP_085850618.1) or (WP_085850615.1 and WP_085850616.1 and WP_085850617.1 and WP_085850687.1) | -
GALabcpp: D-galactose transport via ABC system (periplasm) | ATP [cytosol] + H2O [cytosol] + D-Galactose [periplasm] -> ADP [cytosol] + D-Galactose [cytosol] + H+ [cytosol] + Phosphate [cytosol] | several | 3.6.3.17 | (WP_085848330.1 and WP_085850738.1 and WP_085850740.1 and WP_085850760.1) or (WP_085850738.1 and WP_085850739.1 and WP_085850740.1 and WP_085850760.1) | -
GALURt2rpp: D-galacturonate transport via proton symport, reversible (periplasm) | D-Galacturonate [periplasm] + H+ [periplasm] <-> D-Galacturonate [cytosol] + H+ [cytosol] | several | - | - | -
GLCabcpp: D-glucose transport via ABC system (periplasm) | ATP [cytosol] + H2O [cytosol] + D-Glucose [periplasm] -> ADP [cytosol] + D-Glucose [cytosol] + H+ [cytosol] + Phosphate [cytosol] | several | 3.6.3.17 | WP_085847012.1 and WP_085847695.1 and WP_085847696.1 and WP_085847697.1 | -
GLNabcpp: L-glutamine transport via ABC system (periplasm) | ATP [cytosol] + H2O [cytosol] + L-Glutamine [periplasm] -> ADP [cytosol] + L-Glutamine [cytosol] + H+ [cytosol] + Phosphate [cytosol] | several | 3.6.3.21 | (WP_085847200.1 and WP_085847773.1) or (WP_085847773.1 and WP_085847774.1 and WP_085848046.1) | -
GLUabcpp: L-glutamate transport via ABC system (periplasm) | ATP [cytosol] + H2O [cytosol] + L-Glutamate [periplasm] -> ADP [cytosol] + L-Glutamate [cytosol] + H+ [cytosol] + Phosphate [cytosol] | several | 3.6.3.21 | WP_085848263.1 and WP_085848264.1 and WP_085848265.1 and WP_085848266.1 | -
GLYBabcpp: Glycine betaine transport via ABC system (periplasm) | ATP [cytosol] + H2O [cytosol] + Glycine betaine [periplasm] -> ADP [cytosol] + Glycine betaine [cytosol] + H+ [cytosol] + Phosphate [cytosol] | several | - | WP_085847401.1 and WP_085847402.1 and WP_085847403.1 | -
GLYC2Pabcpp: Sn-Glycerol 2-phosphate transport via ABC system (periplasm) | ATP [cytosol] + H2O [cytosol] + Glycerol 2-phosphate [periplasm] -> ADP [cytosol] + Glycerol 2-phosphate [cytosol] + H+ [cytosol] + Phosphate [cytosol] | several | - | (WP_085850615.1 and WP_085850616.1 and WP_085850617.1 and WP_085850618.1) or (WP_085850615.1 and WP_085850616.1 and WP_085850617.1 and WP_085850687.1) | -
GLYC3Pabcpp: Sn-Glycerol 3-phosphate transport via ABC system (periplasm) | ATP [cytosol] + H2O [cytosol] + Glycerol 3-phosphate [periplasm] -> ADP [cytosol] + Glycerol 3-phosphate [cytosol] + H+ [cytosol] + Phosphate [cytosol] | several | 3.6.3.20 | (WP_085850615.1 and WP_085850616.1 and WP_085850617.1 and WP_085850618.1) or (WP_085850615.1 and WP_085850616.1 and WP_085850617.1 and WP_085850687.1) | -
GLYCtpp: Glycerol transport via channel (periplasm) | Glycerol [cytosol] <-> Glycerol [periplasm] | several | - | none (spontaneous) | -
H2Otpp: H2O transport via diffusion (periplasm) | H2O [periplasm] <-> H2O [cytosol] | several | - | WP_085849483.1 (can also be spontaneous) | -
H2tpp: Hydrogen transport diffusion (periplasm) | H2 [periplasm] <-> H2 [cytosol] | several | - | none (spontaneous) | -
HISabcpp: L-histidine transport via ABC system (periplasm) | ATP [cytosol] + H2O [cytosol] + L-Histidine [periplasm] -> ADP [cytosol] + H+ [cytosol] + L-Histidine [cytosol] + Phosphate [cytosol] | several | 3.6.3.21 | (WP_085847200.1 and WP_085847773.1) or (WP_085848263.1 and WP_085848264.1 and WP_085848265.1 and WP_085848266.1) | -
ILEabcpp: L-isoleucine transport via ABC system (periplasm) | ATP [cytosol] + H2O [cytosol] + L-Isoleucine [periplasm] -> ADP [cytosol] + H+ [cytosol] + L-Isoleucine [cytosol] + Phosphate [cytosol] | several | - | (WP_085848263.1 and WP_085848264.1 and WP_085848265.1 and WP_085848266.1) or (WP_085847935.1 and WP_085847938.1 and WP_085847994.1 and WP_085849625.1 and WP_090875192.1) or (WP_085847935.1 and WP_085847938.1 and WP_085847994.1 and WP_085850501.1 and WP_090875192.1) or (WP_085847935.1 and WP_085847994.1 and WP_085849625.1 and WP_085850500.1 and WP_090875192.1) | -
K2L4Aabcpp: KDO(2)-lipid IV A transport via ABC system (periplasm) | ATP [cytosol] + H2O [cytosol] + KDO(2)-lipid IV(A) [cytosol] -> ADP [cytosol] + H+ [cytosol] + Phosphate [cytosol] + KDO(2)-lipid IV(A) [periplasm] | several | - | WP_085850766.1 | -
LCTSt3ipp: Lactose transport via proton aniport (periplasm) | Lactose [cytosol] + H+ [periplasm] -> H+ [cytosol] + Lactose [periplasm] | several | - | WP_085848619.1 | -
LEUabcpp: L-leucine transport via ABC system (periplasm) | ATP [cytosol] + H2O [cytosol] + L-Leucine [periplasm] -> ADP [cytosol] + H+ [cytosol] + L-Leucine [cytosol] + Phosphate [cytosol] | several | - | (WP_085847938.1 and WP_085847994.1 and WP_085850501.1 and WP_090875192.1) or (WP_085848263.1 and WP_085848264.1 and WP_085848265.1 and WP_085848266.1) or (WP_085847935.1 and WP_085847938.1 and WP_085847994.1 and WP_085849625.1 and WP_090875192.1) or (WP_085847935.1 and WP_085847938.1 and WP_085847994.1 and WP_085850501.1 and WP_090875192.1) or (WP_085847935.1 and WP_085847994.1 and WP_085849625.1 and WP_085850500.1 and WP_090875192.1) | -
MEOHtrpp: Methanol reversible transport via diffusion (periplasm) | Methanol [periplasm] <-> Methanol [cytosol] | several | - | none (spontaneous) | -
METabcpp: L-methionine transport via ABC system (periplasm) | ATP [cytosol] + H2O [cytosol] + L-Methionine [periplasm] -> ADP [cytosol] + H+ [cytosol] + L-Methionine [cytosol] + Phosphate [cytosol] | several | - | (WP_085850347.1 and WP_085850348.1) or (WP_085850347.1 and WP_085850348.1 and WP_085850349.1) or (WP_085848263.1 and WP_085848264.1 and WP_085848265.1 and WP_085848266.1) | -
NO3t2pp: Nitrate transport in via proton symport (periplasm) | H+ [periplasm] + Nitrate [periplasm] -> H+ [cytosol] + Nitrate [cytosol] | several | - | - | -
OXFOt4pp: Oxalate:Formate antiporter (periplasm) | Formate [cytosol] + Oxalate [periplasm] <-> Oxalate [cytosol] + Formate [periplasm] | several | - | - | -
PA120abcpp: Phosphatidate transport via ABC system (n-C12:0, periplasm) | ATP [cytosol] + H2O [cytosol] + 1,2-didodecanoyl-sn-glycerol 3-phosphate [cytosol] -> ADP [cytosol] + H+ [cytosol] + Phosphate [cytosol] + 1,2-didodecanoyl-sn-glycerol 3-phosphate [periplasm] | several | - | WP_085850766.1 | -
PA140abcpp: Phosphatidate transport via ABC system (n-C14:0, periplasm) | ATP [cytosol] + H2O [cytosol] + 1,2-ditetradecanoyl-sn-glycerol 3-phosphate [cytosol] -> ADP [cytosol] + H+ [cytosol] + Phosphate [cytosol] + 1,2-ditetradecanoyl-sn-glycerol 3-phosphate [periplasm] | several | - | WP_085850766.1 | -
PA141abcpp: Phosphatidate transport via ABC system (n-C14:1, periplasm) | ATP [cytosol] + H2O [cytosol] + 1,2-ditetradec-7-enoyl-sn-glycerol 3-phosphate [cytosol] -> ADP [cytosol] + H+ [cytosol] + Phosphate [cytosol] + 1,2-ditetradec-7-enoyl-sn-glycerol 3-phosphate [periplasm] | several | - | WP_085850766.1 | -
PA160abcpp: Phosphatidate transport via ABC system (n-C16:0, periplasm) | ATP [cytosol] + H2O [cytosol] + 1,2-dihexadecanoyl-sn-glycerol 3-phosphate [cytosol] -> ADP [cytosol] + H+ [cytosol] + Phosphate [cytosol] + 1,2-dihexadecanoyl-sn-glycerol 3-phosphate [periplasm] | several | - | WP_085850766.1 | -
PA161abcpp: Phosphatidate transport via ABC system (n-C16:1, periplasm) | ATP [cytosol] + H2O [cytosol] + 1,2-dihexadec-9-enoyl-sn-glycerol 3-phosphate [cytosol] -> ADP [cytosol] + H+ [cytosol] + Phosphate [cytosol] + 1,2-dihexadec-9-enoyl-sn-glycerol 3-phosphate [periplasm] | several | - | WP_085850766.1 | -
PA180abcpp: Phosphatidate transport via ABC system (n-C18:0, periplasm) | ATP [cytosol] + H2O [cytosol] + 1,2-dioctadecanoyl-sn-glycerol 3-phosphate [cytosol] -> ADP [cytosol] + H+ [cytosol] + Phosphate [cytosol] + 1,2-dioctadecanoyl-sn-glycerol 3-phosphate [periplasm] | several | - | WP_085850766.1 | -
PA181abcpp: Phosphatidate transport via ABC system (n-C18:1, periplasm) | ATP [cytosol] + H2O [cytosol] + 1,2-dioctadec-11-enoyl-sn-glycerol 3-phosphate [cytosol] -> ADP [cytosol] + H+ [cytosol] + Phosphate [cytosol] + 1,2-dioctadec-11-enoyl-sn-glycerol 3-phosphate [periplasm] | several | - | WP_085850766.1 | -
PE120abcpp: Phosphatidylethanolamine transport via ABC system (n-C12:0, periplasm) | ATP [cytosol] + H2O [cytosol] + Phosphatidylethanolamine (didodecanoyl, n-C12:0) [cytosol] -> ADP [cytosol] + H+ [cytosol] + Phosphate [cytosol] + Phosphatidylethanolamine (didodecanoyl, n-C12:0) [periplasm] | several | - | WP_085847005.1 or WP_085850766.1 | -
PE140abcpp: Phosphatidylethanolamine transport via ABC system (n-C14:0, periplasm) | ATP [cytosol] + H2O [cytosol] + Phosphatidylethanolamine (ditetradecanoyl, n-C14:0) [cytosol] -> ADP [cytosol] + H+ [cytosol] + Phosphate [cytosol] + Phosphatidylethanolamine (ditetradecanoyl, n-C14:0) [periplasm] | several | - | WP_085850766.1 | -
PE160abcpp: Phosphatidylethanolamine transport via ABC system (n-C16:0, periplasm) | ATP [cytosol] + H2O [cytosol] + Phosphatidylethanolamine (dihexadecanoyl, n-C16:0) [cytosol] -> ADP [cytosol] + H+ [cytosol] + Phosphate [cytosol] + Phosphatidylethanolamine (dihexadecanoyl, n-C16:0) [periplasm] | several | - | WP_085847005.1 or WP_085850766.1 | -
PE161abcpp: Phosphatidylethanolamine transport via ABC system (n-C16:1, periplasm) | ATP [cytosol] + H2O [cytosol] + Phosphatidylethanolamine (dihexadec-9enoyl, n-C16:1) [cytosol] -> ADP [cytosol] + H+ [cytosol] + Phosphate [cytosol] + Phosphatidylethanolamine (dihexadec-9enoyl, n-C16:1) [periplasm] | several | - | WP_085847005.1 or WP_085850766.1 | -
PE180abcpp: Phosphatidylethanolamine transport via ABC system (n-C18:0, periplasm) | ATP [cytosol] + H2O [cytosol] + Phosphatidylethanolamine (dioctadecanoyl, n-C18:0) [cytosol] -> ADP [cytosol] + H+ [cytosol] + Phosphate [cytosol] + Phosphatidylethanolamine (dioctadecanoyl, n-C18:0) [periplasm] | several | - | WP_085847005.1 or WP_085850766.1 | -
PE181abcpp: Phosphatidylethanolamine transport via ABC system (n-C18:1, periplasm) | ATP [cytosol] + H2O [cytosol] + Phosphatidylethanolamine (dioctadec-11-enoyl, n-C18:1) [cytosol] -> ADP [cytosol] + H+ [cytosol] + Phosphate [cytosol] + Phosphatidylethanolamine (dioctadec-11-enoyl, n-C18:1) [periplasm] | several | - | WP_085847005.1 or WP_085850766.1 | -
PG120abcpp: Phosphatidylglycerol transport via ABC system (n-C12:0, periplasm) | ATP [cytosol] + H2O [cytosol] + Phosphatidylglycerol (didodecanoyl, n-C12:0) [cytosol] -> ADP [cytosol] + H+ [cytosol] + Phosphate [cytosol] + Phosphatidylglycerol (didodecanoyl, n-C12:0) [periplasm] | several | - | WP_085850766.1 | -
PG140abcpp: Phosphatidylglycerol transport via ABC system (n-C14:0, periplasm) | ATP [cytosol] + H2O [cytosol] + Phosphatidylglycerol (ditetradecanoyl, n-C14:0) [cytosol] -> ADP [cytosol] + H+ [cytosol] + Phosphate [cytosol] + Phosphatidylglycerol (ditetradecanoyl, n-C14:0) [periplasm] | several | - | WP_085850766.1 | -
PG141abcpp: Phosphatidylglycerol transport via ABC system (n-C14:1, periplasm) | ATP [cytosol] + H2O [cytosol] + Phosphatidylglycerol (ditetradec-7-enoyl, n-C14:1) [cytosol] -> ADP [cytosol] + H+ [cytosol] + Phosphate [cytosol] + Phosphatidylglycerol (ditetradec-7-enoyl, n-C14:1) [periplasm] | several | - | WP_085850766.1 | -
PG160abcpp: Phosphatidylglycerol transport via ABC system (n-C16:0, periplasm) | ATP [cytosol] + H2O [cytosol] + Phosphatidylglycerol (dihexadecanoyl, n-C16:0) [cytosol] -> ADP [cytosol] + H+ [cytosol] + Phosphate [cytosol] + Phosphatidylglycerol (dihexadecanoyl, n-C16:0) [periplasm] | several | - | WP_085850766.1 | -
PG161abcpp: Phosphatidylglycerol transport via ABC system (n-C16:1, periplasm) | ATP [cytosol] + H2O [cytosol] + Phosphatidylglycerol (dihexadec-9-enoyl, n-C16:1) [cytosol] -> ADP [cytosol] + H+ [cytosol] + Phosphate [cytosol] + Phosphatidylglycerol (dihexadec-9-enoyl, n-C16:1) [periplasm] | several | - | WP_085850766.1 | -
PG180abcpp: Phosphatidylglycerol transport via ABC system (n-C18:0, periplasm) | ATP [cytosol] + H2O [cytosol] + Phosphatidylglycerol (dioctadecanoyl, n-C18:0) [cytosol] -> ADP [cytosol] + H+ [cytosol] + Phosphate [cytosol] + Phosphatidylglycerol (dioctadecanoyl, n-C18:0) [periplasm] | several | - | WP_085850766.1 | -
PG181abcpp: Phosphatidylglycerol transport via ABC system (n-C18:1, periplasm) | ATP [cytosol] + H2O [cytosol] + Phosphatidylglycerol (dioctadec-11-enoyl, n-C18:1) [cytosol] -> ADP [cytosol] + H+ [cytosol] + Phosphate [cytosol] + Phosphatidylglycerol (dioctadec-11-enoyl, n-C18:1) [periplasm] | several | - | WP_085850766.1 | -
PGP120abcpp: Phosphatidylglycerophosphate transport via ABC system (n-C12:0, periplasm) | ATP [cytosol] + H2O [cytosol] + Phosphatidylglycerophosphate (didodecanoyl, n-C12:0) [cytosol] -> ADP [cytosol] + H+ [cytosol] + Phosphate [cytosol] + Phosphatidylglycerophosphate (didodecanoyl, n-C12:0) [periplasm] | several | - | WP_085847005.1 or WP_085850766.1 | -
PGP160abcpp: Phosphatidylglycerophosphate transport via ABC system (n-C16:0, periplasm) | ATP [cytosol] + H2O [cytosol] + Phosphatidylglycerophosphate (dihexadecanoyl, n-C16:0) [cytosol] -> ADP [cytosol] + H+ [cytosol] + Phosphate [cytosol] + Phosphatidylglycerophosphate (dihexadecanoyl, n-C16:0) [periplasm] | several | - | WP_085847005.1 or WP_085850766.1 | -
PGP161abcpp: Phosphatidylglycerophosphate transport via ABC system (n-C16:1, periplasm) | ATP [cytosol] + H2O [cytosol] + Phosphatidylglycerophosphate (dihexadec-9-enoyl, n-C16:1) [cytosol] -> ADP [cytosol] + H+ [cytosol] + Phosphate [cytosol] + Phosphatidylglycerophosphate (dihexadec-9-enoyl, n-C16:1) [periplasm] | several | - | WP_085847005.1 or WP_085850766.1 | -
PGP180abcpp: Phosphatidylglycerophosphate transport via ABC system (n-C18:0, periplasm) | ATP [cytosol] + H2O [cytosol] + Phosphatidylglycerophosphate (dioctadecanoyl, n-C18:0) [cytosol] -> ADP [cytosol] + H+ [cytosol] + Phosphate [cytosol] + Phosphatidylglycerophosphate (dioctadecanoyl, n-C18:0) [periplasm] | several | - | WP_085847005.1 or WP_085850766.1 | -
PGP181abcpp: Phosphatidylglycerophosphate transport via ABC system (n-C18:1, periplasm) | ATP [cytosol] + H2O [cytosol] + Phosphatidylglycerophosphate (dioctadec-11-enoyl, n-C18:1) [cytosol] -> ADP [cytosol] + H+ [cytosol] + Phosphate [cytosol] + Phosphatidylglycerophosphate (dioctadec-11-enoyl, n-C18:1) [periplasm] | several | - | WP_085847005.1 or WP_085850766.1 | -
PPAt2pp: H+/Propionate symporter (periplasm) | H+ [periplasm] + Propionate (n-C3:0) [periplasm] -> H+ [cytosol] + Propionate (n-C3:0) [cytosol] | several | - | WP_085850757.1 | -
PPAt4pp: Na+/Propionate symporter (periplasm) | Sodium [periplasm] + Propionate (n-C3:0) [periplasm] -> Sodium [cytosol] + Propionate (n-C3:0) [cytosol] | several | - | WP_085850757.1 | -
PROabcpp: L-proline transport via ABC system (periplasm) | ATP [cytosol] + H2O [cytosol] + L-Proline [periplasm] -> ADP [cytosol] + H+ [cytosol] + Phosphate [cytosol] + L-Proline [cytosol] | several | - | (WP_085847401.1 and WP_085847402.1 and WP_085847403.1) or (WP_085848263.1 and WP_085848264.1 and WP_085848265.1 and WP_085848266.1) | -
PROGLYabcpp: L-Prolinylglycine (Pro-Gly) transport via ABC system (periplasm) | ATP [cytosol] + H2O [cytosol] + L-Prolinylglycine [periplasm] -> ADP [cytosol] + H+ [cytosol] + Phosphate [cytosol] + L-Prolinylglycine [cytosol] | several | - | (WP_085847255.1 and WP_085847390.1 and WP_085850122.1 and WP_085850123.1 and WP_090875396.1) or (WP_085847256.1 and WP_085850123.1 and WP_085850165.1 and WP_085850166.1 and WP_090875396.1) or (WP_085847390.1 and WP_085850122.1 and WP_085850123.1 and WP_085850353.1 and WP_090875396.1) | -
PTRCabcpp: Putrescine transport via ABC system (periplasm) | ATP [cytosol] + H2O [cytosol] + Putrescine [periplasm] -> ADP [cytosol] + H+ [cytosol] + Phosphate [cytosol] + Putrescine [cytosol] | several | 3.6.3.31 | WP_085847225.1 or (WP_085846957.1 and WP_085846958.1 and WP_085846959.1 and WP_085846960.1) or (WP_085846958.1 and WP_085846959.1 and WP_085846960.1 and WP_085847726.1) or (WP_085847207.1 and WP_085847809.1 and WP_085847812.1 and WP_085847922.1) | -
PYRt4pp: Pyruvate transport via sodium symport | Sodium [periplasm] + Pyruvate [periplasm] -> Sodium [cytosol] + Pyruvate [cytosol] | several | - | WP_085850757.1 | -
RIBabcpp: D-ribose transport via ABC system (periplasm) | ATP [cytosol] + H2O [cytosol] + D-Ribose [periplasm] -> ADP [cytosol] + H+ [cytosol] + Phosphate [cytosol] + D-Ribose [cytosol] | several | 3.6.3.17 | WP_085850077.1 or (WP_085850738.1 and WP_085850739.1 and WP_085850740.1) or (WP_085848330.1 and WP_085850738.1 and WP_085850740.1 and WP_085850760.1) or (WP_085850738.1 and WP_085850739.1 and WP_085850740.1 and WP_085850760.1) | -
SALCHS4abcpp: Salmochelin S4 transport via ABC system periplasm | ATP [cytosol] + H2O [cytosol] + Salmochelin-S4 [cytosol] -> ADP [cytosol] + H+ [cytosol] + Phosphate [cytosol] + Salmochelin-S4 [periplasm] | several | - | WP_085847995.1 or WP_085848123.1 or WP_090875463.1 | -
SPMDabcpp: Spermidine transport via ABC system (periplasm) | ATP [cytosol] + H2O [cytosol] + Spermidine [periplasm] -> ADP [cytosol] + H+ [cytosol] + Phosphate [cytosol] + Spermidine [cytosol] | several | 3.6.3.31 | WP_085847207.1 and WP_085847809.1 and WP_085847812.1 and WP_085847922.1 | -
SUCptspp: Sucrose transport via PEP:Pyr  (periplasm) | Phosphoenolpyruvate [cytosol] + Sucrose [periplasm] -> Pyruvate [cytosol] + Sucrose 6-phosphate [cytosol] | several | - | - | -
TAURabcpp: Taurine transport via ABC system (periplasm) | ATP [cytosol] + H2O [cytosol] + Taurine [periplasm] -> ADP [cytosol] + H+ [cytosol] + Phosphate [cytosol] + Taurine [cytosol] | several | 3.6.3.36 | - | -
TYRt2rpp: L-tyrosine reversible transport via proton symport (periplasm) | H+ [periplasm] + L-Tyrosine [periplasm] <-> H+ [cytosol] + L-Tyrosine [cytosol] | several | - | WP_085850445.1 | -
VALabcpp: L-valine transport via ABC system (periplasm) | ATP [cytosol] + H2O [cytosol] + L-Valine [periplasm] -> ADP [cytosol] + H+ [cytosol] + Phosphate [cytosol] + L-Valine [cytosol] | several | - | (WP_085848263.1 and WP_085848264.1 and WP_085848265.1 and WP_085848266.1) or (WP_085847935.1 and WP_085847938.1 and WP_085847994.1 and WP_085849625.1 and WP_090875192.1) or (WP_085847935.1 and WP_085847938.1 and WP_085847994.1 and WP_085850501.1 and WP_090875192.1) or (WP_085847935.1 and WP_085847994.1 and WP_085849625.1 and WP_085850500.1 and WP_090875192.1) | -
ARBt2rpp: L-arabinose transport via proton symport (periplasm) | L-Arabinose [periplasm] + H+ [periplasm] <-> L-Arabinose [cytosol] + H+ [cytosol] | several | - | - | -
ARBt3ipp: L-arabinose transport via proton antiport (periplasm) | L-Arabinose [cytosol] + H+ [periplasm] -> H+ [cytosol] + L-Arabinose [periplasm] | several | - | WP_085848619.1 | -
ARGabcpp: L-arginine transport via ABC system (periplasm) | ATP [cytosol] + H2O [cytosol] + L-Arginine [periplasm] -> ADP [cytosol] + L-Arginine [cytosol] + H+ [cytosol] + Phosphate [cytosol] | several | 3.6.3.21 | (WP_085847200.1 and WP_085847773.1) or (WP_085848263.1 and WP_085848264.1 and WP_085848265.1 and WP_085848266.1) | -
ARGORNt7pp: Arginine/ornithine antiporter (periplasm) | Ornithine [cytosol] + L-Arginine [periplasm] <-> L-Arginine [cytosol] + Ornithine [periplasm] | several | - | WP_085849545.1 | -
ARGt3pp: L-arginine transport out via proton antiport (cytoplasm to periplasm) | L-Arginine [cytosol] + H+ [periplasm] -> H+ [cytosol] + L-Arginine [periplasm] | several | - | WP_085849155.1 | -
CYSabcpp: L-cysteine uptake via ABC system (periplasm) | ATP [cytosol] + H2O [cytosol] + L-Cysteine [periplasm] -> ADP [cytosol] + L-Cysteine [cytosol] + H+ [cytosol] + Phosphate [cytosol] | several | 3.6.3.21 | WP_085847200.1 and WP_085847773.1 and WP_085850275.1 | -
CYStpp: L-cysteine export via facilitated transport | L-Cysteine [cytosol] -> L-Cysteine [periplasm] | several | - | WP_085849373.1 or WP_085849491.1 | -
INDOLEt2pp: Indole transport via proton symport, irreversible (periplasm) | H+ [cytosol] + Indole [cytosol] -> H+ [periplasm] + Indole [periplasm] | several | - | WP_085847262.1 | -
INDOLEt2rpp: Indole transport via proton symport, reversible (periplasm) | H+ [periplasm] + Indole [periplasm] <-> H+ [cytosol] + Indole [cytosol] | several | - | - | -
LYSabcpp: L-lysine transport via ABC system (periplasm) | ATP [cytosol] + H2O [cytosol] + L-Lysine [periplasm] -> ADP [cytosol] + H+ [cytosol] + L-Lysine [cytosol] + Phosphate [cytosol] | several | 3.6.3.21 | WP_085847200.1 and WP_085847773.1 | -
LYSt3pp: L-lysine transport out via proton antiport (cytoplasm to periplasm) | L-Lysine [cytosol] + H+ [periplasm] -> H+ [cytosol] + L-Lysine [periplasm] | several | - | WP_085849155.1 or WP_085849497.1 | -
MELIBt2pp: Melibiose transport in via symport (periplasm) | H+ [periplasm] + Melibiose [periplasm] -> H+ [cytosol] + Melibiose [cytosol] | several | - | - | -
MELIBt3ipp: Melibiose transport in via antiport (periplasm) | Melibiose [cytosol] + H+ [periplasm] -> H+ [cytosol] + Melibiose [periplasm] | several | - | WP_085848619.1 | -
THRabcpp: L-threonine transport via ABC system (periplasm) | ATP [cytosol] + H2O [cytosol] + L-Threonine [periplasm] -> ADP [cytosol] + H+ [cytosol] + Phosphate [cytosol] + L-Threonine [cytosol] | several | - | (WP_085847935.1 and WP_085847938.1 and WP_085847994.1 and WP_085849625.1 and WP_090875192.1) or (WP_085847935.1 and WP_085847938.1 and WP_085847994.1 and WP_085850501.1 and WP_090875192.1) or (WP_085847935.1 and WP_085847994.1 and WP_085849625.1 and WP_085850500.1 and WP_090875192.1) | -
THRt2pp: L-threonine efflux transport via proton antiport (periplasm) | L-Threonine [cytosol] + H+ [periplasm] -> H+ [cytosol] + L-Threonine [periplasm] | several | - | WP_085849602.1 | -